beta-Alanine metabolism - Mycobacterium shinjukuense
KEGG pathway mshj00410
Organism: Mycobacterium shinjukuense (Prokaryotes > Bacteria > Actinomycetota > Mycobacterium)
Genes are placed on KEGG's reference pathway by orthology. The organism may not use every step.
Class: Metabolism > Metabolism of other amino acids

[Reactions]
- Propenoyl-CoA <=> 3-Hydroxypropionyl-CoA. 3-Hydroxypropionyl-CoA <=> Propenoyl-CoA + H2O (R03045, EC 4.2.1.17). Catalysed by enoyl-CoA hydratase: echA8 (MSHI_02700), echA17 (MSHI_06440), echA12 (MSHI_17380); 3-hydroxyacyl-CoA dehydrogenase / enoyl-CoA hydratase / 3-hydroxybutyryl-CoA epimerase: fadB (MSHI_40980).
- 3-Oxopropanoate => Acetyl-CoA. 3-Oxopropanoate + CoA + NAD+ <=> Acetyl-CoA + CO2 + NADH + H+ (R00705, EC 1.2.1.18, 1.2.1.27). Catalysed by malonate-semialdehyde dehydrogenase (acetylating) / methylmalonate-semialdehyde dehydrogenase: mmsA (MSHI_26940).
- 3-Oxopropanoate => Acetyl-CoA. 3-Oxopropanoate + CoA + NADP+ <=> Acetyl-CoA + CO2 + NADPH + H+ (R00706, EC 1.2.1.18). Catalysed by malonate-semialdehyde dehydrogenase (acetylating) / methylmalonate-semialdehyde dehydrogenase: mmsA.
- beta-Alanine <=> 3-Oxopropanoate. beta-Alanine + 2-Oxoglutarate <=> 3-Oxopropanoate + L-Glutamate (R00908, EC 2.6.1.19). Catalysed by 4-aminobutyrate aminotransferase / (S)-3-amino-2-methylpropionate transaminase / 5-aminovalerate transaminase: gabT (MSHI_19500).
- beta-Alanine => Pantothenate. ATP + (R)-Pantoate + beta-Alanine <=> AMP + Diphosphate + Pantothenate (R02473, EC 6.3.2.1). Catalysed by pantoate--beta-alanine ligase: panC (MSHI_38170).
- L-Aspartate => beta-Alanine. L-Aspartate <=> beta-Alanine + CO2 (R00489, EC 4.1.1.11, 4.1.1.15). Catalysed by aspartate 1-decarboxylase: panD (MSHI_38180); glutamate decarboxylase: gadB (MSHI_26580).
- 3-Aminopropanal => beta-Alanine. 3-Aminopropanal + NAD+ + H2O <=> beta-Alanine + NADH + H+ (R00904, EC 1.2.1.3). Catalysed by aldehyde dehydrogenase (NAD+): MSHI_32550, MSHI_33300, aldA (MSHI_39970).
- 4-Aminobutyraldehyde => 4-Aminobutanoate. 4-Aminobutyraldehyde + NAD+ + H2O <=> 4-Aminobutanoate + NADH + H+ (R02549, EC 1.2.1.3). Catalysed by aldehyde dehydrogenase (NAD+): MSHI_32550, MSHI_33300, aldA.
